UMP biosynthesis via de novo pathway in Pandoraea iniqua

Class: Pyrimidine metabolism. Proteins placed by automatic annotation (unreviewed entries).

Sub-pathway: (S)-dihydroorotate from bicarbonate
Step 1 of 3: carbamoyl-phosphate synthase (glutamine-hydrolyzing) (EC 6.3.5.5); glutaminase (EC 3.5.1.2). Genes: carA (PIN31115_03087, A0A5E4WKQ2)
  hydrogencarbonate + L-glutamine + 2 ATP + H2O = carbamoyl phosphate + L-glutamate + 2 ADP + phosphate + 2 H(+) [RHEA:18633]
  L-glutamine + H2O = L-glutamate + NH4(+) [RHEA:15889]
Step 1 of 3: carbamoyl-phosphate synthase (glutamine-hydrolyzing) (EC 6.3.5.5); carbamoyl-phosphate synthase (ammonia) (EC 6.3.4.16). Genes: carB (PIN31115_03085, A0A5E4W5J2)
  hydrogencarbonate + L-glutamine + 2 ATP + H2O = carbamoyl phosphate + L-glutamate + 2 ADP + phosphate + 2 H(+) [RHEA:18633]
  hydrogencarbonate + NH4(+) + 2 ATP = carbamoyl phosphate + 2 ADP + phosphate + 2 H(+) [RHEA:18029]
Step 2 of 3: aspartate carbamoyltransferase (EC 2.1.3.2). Genes: pyrB_2 (PIN31115_03186, A0A5E4WC97), pyrB (PIN31115_04867, A0A5E4YRU1)
  carbamoyl phosphate + L-aspartate = N-carbamoyl-L-aspartate + phosphate + H(+) [RHEA:20013]
Step 3 of 3: dihydroorotase (EC 3.5.2.3). Genes: pyrC (PIN31115_01230, A0A5E4T5E4)
  (S)-dihydroorotate + H2O = N-carbamoyl-L-aspartate + H(+) [RHEA:24296]

Sub-pathway: orotate from (S)-dihydroorotate (quinone route)
Step 1 of 1: dihydroorotate dehydrogenase (quinone) (EC 1.3.5.2). Genes: pyrD (PIN31115_02418, A0A5E4US93)
  (S)-dihydroorotate + a quinone = orotate + a quinol [RHEA:30187]

Sub-pathway: UMP from orotate
Step 1 of 2: orotate phosphoribosyltransferase (EC 2.4.2.10). Genes: pyrE (PIN31115_00024, A0A5E4RAP8)
  orotidine 5'-phosphate + diphosphate = orotate + 5-phospho-alpha-D-ribose 1-diphosphate [RHEA:10380]
Step 2 of 2: orotidine-5'-phosphate decarboxylase (EC 4.1.1.23). Genes: pyrF (PIN31115_04766, A0A5E4YM38)
  orotidine 5'-phosphate + H(+) = UMP + CO2 [RHEA:11596]

Not placed at a step:
Member. Genes: pyrD_2 (PIN31115_02028, A0A5E4UHG1)
  (S)-dihydroorotate + A = orotate + AH2 [RHEA:18073]
